L-isoleucine biosynthesis in Haematococcus lacustris

Class: Amino-acid biosynthesis. Proteins placed by automatic annotation (unreviewed entries).

Sub-pathway: L-isoleucine from 2-oxobutanoate
Step 3 of 4: dihydroxy-acid dehydratase (EC 4.2.1.9). Genes: HaLaN_10901 (A0A699YWZ4)
  (2R)-2,3-dihydroxy-3-methylbutanoate = 3-methyl-2-oxobutanoate + H2O [RHEA:24809]
  (2R,3R)-2,3-dihydroxy-3-methylpentanoate = (S)-3-methyl-2-oxopentanoate + H2O [RHEA:27694]

Not placed at a step:
Other members. Genes: HaLaN_16531 (A0A699ZA77), HaLaN_14692 (A0A699ZGE5), HaLaN_30822 (A0A6A0AI54)
